Glycine biosynthesis in Methanolobus profundi

Class: Amino-acid biosynthesis. Proteins placed by automatic annotation (unreviewed entries).

Sub-pathway: glycine from L-serine
Step 1 of 1: glycine hydroxymethyltransferase (EC 2.1.2.1). Genes: glyA (SAMN04488696_1507, A0A1I4RD63)
  (6R)-5,10-methylene-5,6,7,8-tetrahydrofolate + glycine + H2O = (6S)-5,6,7,8-tetrahydrofolate + L-serine [RHEA:15481]
